A KEGG organism pathway
Organism: Sulfuritalea hydrogenivorans (Prokaryotes > Bacteria > Betaproteobacteria > Sulfuritalea)
Derived from the reference map by orthology, which does not show that the pathway is active here.

Reaction sequence 1
Step 1: L-Serine <=> O-Acetyl-L-serine. L-Serine + Acetyl-CoA <=> O-Acetyl-L-serine + CoA (R00586, EC 2.3.1.30). Catalysed by serine O-acetyltransferase: SUTH_01601, SUTH_03384.
Step 2: O-Acetyl-L-serine + Hydrogen sulfide => L-Cysteine. O-Acetyl-L-serine + Hydrogen sulfide <=> L-Cysteine + Acetate (R00897, EC 2.5.1.47). Catalysed by cysteine synthase: SUTH_01555.

Reaction sequence 2 (genes listed for only part of it)
Step 1: L-Aspartate => 4-Phospho-L-aspartate. ATP + L-Aspartate <=> ADP + 4-Phospho-L-aspartate (R00480, EC 2.7.2.4). Catalysed by aspartate kinase: SUTH_02375.
Step 2: 4-Phospho-L-aspartate => L-Aspartate 4-semialdehyde. L-Aspartate 4-semialdehyde + Orthophosphate + NADP+ <=> 4-Phospho-L-aspartate + NADPH + H+ (R02291, EC 1.2.1.11). Catalysed by aspartate-semialdehyde dehydrogenase: asd (SUTH_01299).
Step 3: L-Aspartate 4-semialdehyde <=> L-Homoserine. L-Homoserine + NAD+ <=> L-Aspartate 4-semialdehyde + NADH + H+ (R01773, EC 1.1.1.3). Catalysed by homoserine dehydrogenase: SUTH_01513. Alternatively: L-Homoserine + NADP+ <=> L-Aspartate 4-semialdehyde + NADPH + H+ (R01775, EC 1.1.1.3). Catalysed by homoserine dehydrogenase: SUTH_01513.
Step 4: L-Homoserine <=> O-Succinyl-L-homoserine. Succinyl-CoA + L-Homoserine <=> CoA + O-Succinyl-L-homoserine (R01777, EC 2.3.1.46). Catalysed by homoserine O-acetyltransferase/O-succinyltransferase: metX (SUTH_03509).
Step 5: O-Succinyl-L-homoserine => L-Cystathionine. Reaction R03260. No gene is listed for this step.
Step 6: From the product of step 3: L-Homoserine => O-Phospho-L-homoserine. Reaction R01771. No gene is listed for this step.
Step 7: O-Phospho-L-homoserine => L-Cystathionine. Reaction R13363. No gene is listed for this step.
Step 8: L-Cystathionine => L-Homocysteine. L-Cystathionine + H2O <=> L-Homocysteine + Ammonia + Pyruvate (R01286, EC 4.4.1.13). Catalysed by cysteine-S-conjugate beta-lyase: SUTH_03578.
Step 9: L-Homocysteine => L-Methionine. 5-Methyltetrahydrofolate + L-Homocysteine <=> Tetrahydrofolate + L-Methionine (R00946, EC 2.1.1.13). Catalysed by 5-methyltetrahydrofolate--homocysteine methyltransferase: SUTH_03566.

Reaction sequence 3 (genes listed for only part of it)
Step 1: L-Methionine => S-Adenosyl-L-methionine. Orthophosphate + Diphosphate + S-Adenosyl-L-methionine <=> ATP + L-Methionine + H2O (R00177, EC 2.5.1.6). Catalysed by S-adenosylmethionine synthetase: SUTH_00080, metK (SUTH_00161).
Step 2: S-Adenosyl-L-methionine => S-Adenosyl-L-homocysteine. S-Adenosyl-L-methionine + DNA cytosine <=> S-Adenosyl-L-homocysteine + 5-Methylcytosine in DNA (R04858, EC 2.1.1.37). Catalysed by DNA (cytosine-5)-methyltransferase 1: SUTH_00020.
Step 3: S-Adenosyl-L-homocysteine => L-Homocysteine. S-Adenosyl-L-homocysteine + H2O <=> Adenosine + L-Homocysteine (R00192, EC 3.13.2.1). Catalysed by adenosylhomocysteinase: SUTH_03273.
Step 4: L-Serine + L-Homocysteine => L-Cystathionine. Reaction R01290. No gene is listed for this step.

Further reactions
S-Adenosyl-L-methionine => S-Adenosylmethioninamine. S-Adenosyl-L-methionine + H+ <=> S-Adenosylmethioninamine + CO2 (R00178, EC 4.1.1.50). Catalysed by S-adenosylmethionine decarboxylase: SUTH_00034.
S-Adenosylmethioninamine => 5'-Methylthioadenosine. S-Adenosylmethioninamine + Putrescine <=> 5'-Methylthioadenosine + Spermidine (R01920, EC 2.5.1.16). Catalysed by spermidine synthase: SUTH_00036, SUTH_02174.
5'-Methylthioadenosine => S-Methyl-5-thio-D-ribose 1-phosphate. 5'-Methylthioadenosine + Orthophosphate <=> Adenine + S-Methyl-5-thio-D-ribose 1-phosphate (R01402, EC 2.4.2.28). Catalysed by purine-nucleoside/S-methyl-5'-thioadenosine phosphorylase / adenosine deaminase: SUTH_02648.
S-Methyl-5-thio-D-ribose 1-phosphate <=> S-Methyl-5-thio-D-ribulose 1-phosphate (R04420, EC 5.3.1.23). Catalysed by methylthioribose-1-phosphate isomerase: SUTH_03061.
4-Methylthio-2-oxobutanoic acid => L-Methionine. 4-Methylthio-2-oxobutanoic acid + L-Glutamate <=> L-Methionine + 2-Oxoglutarate (R07396, EC 2.6.1.57). Catalysed by aromatic-amino-acid transaminase: SUTH_01706.
Methanethiol => L-Methionine. O-Acetyl-L-homoserine + Methanethiol <=> L-Methionine + Acetate (R00651, EC 2.5.1.49). Catalysed by O-acetylhomoserine (thiol)-lyase: SUTH_02007, SUTH_02500, SUTH_03162.
5'-Methylthioadenosine => 5'-S-Methyl-5'-thioinosine. 5'-Methylthioadenosine + H2O <=> 5'-S-Methyl-5'-thioinosine + Ammonia (R09660, EC 3.5.4.31). Catalysed by 5-methylthioadenosine/S-adenosylhomocysteine deaminase: SUTH_01995.
5'-S-Methyl-5'-thioinosine => S-Methyl-5-thio-D-ribose 1-phosphate. 5'-S-Methyl-5'-thioinosine + Orthophosphate <=> Hypoxanthine + S-Methyl-5-thio-D-ribose 1-phosphate (R09668, EC 2.4.2.44). Catalysed by 5'-methylthioinosine phosphorylase: SUTH_01614.
S-Inosyl-L-homocysteine => S-Adenosyl-L-homocysteine. S-Adenosyl-L-homocysteine + H2O <=> S-Inosyl-L-homocysteine + Ammonia (R00193, EC 3.5.4.28). Catalysed by 5-methylthioadenosine/S-adenosylhomocysteine deaminase: SUTH_01995.
L-Homoserine => O-Acetyl-L-homoserine. Acetyl-CoA + L-Homoserine <=> CoA + O-Acetyl-L-homoserine (R01776, EC 2.3.1.31). Catalysed by homoserine O-acetyltransferase/O-succinyltransferase: metX.
O-Acetyl-L-homoserine => L-Homocysteine. O-Acetyl-L-homoserine + Hydrogen sulfide <=> L-Homocysteine + Acetate (R01287, EC 2.5.1.49). Catalysed by O-acetylhomoserine (thiol)-lyase: SUTH_02007, SUTH_02500, SUTH_03162.
O-Acetyl-L-homoserine => L-Homocysteine. O-Acetyl-L-homoserine + Thiosulfate + Thioredoxin + H+ <=> L-Homocysteine + Sulfite + Thioredoxin disulfide + Acetate (R02026). Catalysed by O-acetylhomoserine (thiol)-lyase: SUTH_02007, SUTH_02500, SUTH_03162.
2-Oxobutanoate <=> (S)-2-Aminobutanoate. (S)-2-Aminobutanoate + 2-Oxoglutarate <=> 2-Oxobutanoate + L-Glutamate (R10991, EC 2.6.1.42). Catalysed by branched-chain amino acid aminotransferase: ilvE2 (SUTH_00814).
(S)-2-Aminobutanoate => gamma-L-Glutamyl-L-2-aminobutyrate. ATP + L-Glutamate + (S)-2-Aminobutanoate <=> ADP + Orthophosphate + gamma-L-Glutamyl-L-2-aminobutyrate (R10993, EC 6.3.2.2). Catalysed by glutamate---cysteine ligase: SUTH_03516.
gamma-L-Glutamyl-L-2-aminobutyrate => Ophthalmate. ATP + gamma-L-Glutamyl-L-2-aminobutyrate + Glycine <=> ADP + Orthophosphate + Ophthalmate (R10994, EC 6.3.2.3). Catalysed by glutathione synthase: SUTH_03515.
O-Succinyl-L-homoserine => L-Homocysteine. O-Succinyl-L-homoserine + Hydrogen sulfide <=> L-Homocysteine + Succinate (R01288, EC 2.5.1.-). Catalysed by O-succinylhomoserine sulfhydrylase: metZ (SUTH_01311).
L-Cysteine <=> Pyruvate. L-Cysteine + H2O <=> Hydrogen sulfide + Pyruvate + Ammonia (R00782, EC 4.4.1.13). Catalysed by cysteine-S-conjugate beta-lyase: SUTH_03578.
Mercaptopyruvate => Pyruvate. Mercaptopyruvate + Thioredoxin <=> Hydrogen sulfide + Pyruvate + Thioredoxin disulfide (R03105, EC 2.8.1.2). Catalysed by thiosulfate/3-mercaptopyruvate sulfurtransferase: SUTH_00395, SUTH_00418, SUTH_00819.
L-Cystine => Thiocysteine. L-Cystine + H2O <=> Pyruvate + Ammonia + Thiocysteine (R02408, EC 4.4.1.13). Catalysed by cysteine-S-conjugate beta-lyase: SUTH_03578.
O-Phospho-L-serine <=> 3-Phosphonooxypyruvate. O-Phospho-L-serine + 2-Oxoglutarate <=> 3-Phosphonooxypyruvate + L-Glutamate (R04173, EC 2.6.1.52). Catalysed by phosphoserine aminotransferase: SUTH_01993.
3-Phosphonooxypyruvate <=> 3-Phospho-D-glycerate. 3-Phospho-D-glycerate + NAD+ <=> 3-Phosphonooxypyruvate + NADH + H+ (R01513, EC 1.1.1.95). Catalysed by D-3-phosphoglycerate dehydrogenase / 2-oxoglutarate reductase: SUTH_03362, SUTH_01992.
O-Phospho-L-serine => L-Cysteine. O-Phospho-L-serine + Hydrogen sulfide <=> L-Cysteine + Orthophosphate (R07274, EC 2.5.1.47). Catalysed by cysteine synthase: SUTH_01555.
O-Acetyl-L-serine => S-Sulfo-L-cysteine. O-Acetyl-L-serine + Thiosulfate <=> S-Sulfo-L-cysteine + Acetate (R03132, EC 2.5.1.144). Catalysed by S-sulfo-L-cysteine synthase (O-acetyl-L-serine-dependent): cysM (SUTH_01980).
(2R)-3-Sulfolactate <=> 3-Sulfopyruvate. (2R)-3-Sulfolactate + NAD+ <=> 3-Sulfopyruvate + NADH + H+ (R07136, EC 1.1.1.37). Catalysed by malate dehydrogenase: mdh (SUTH_01798).

The pathway described above: Cysteine and methionine metabolism - Sulfuritalea hydrogenivorans
KEGG pathway shd00270
Class: Metabolism > Amino acid metabolism

Modules complete in this genome
Cysteine biosynthesis, serine => cysteine (M00021)
